A KEGG organism pathway
Organism: Sphingomonas sinipercae (Prokaryotes > Bacteria > Alphaproteobacteria > Sphingomonas)
Genes are placed on KEGG's reference pathway by orthology. The organism may not use every step.

[Interactions and regulation (reference wiring, genes placed by orthology)]
- G7078_03620 [prtC] inhibits LL-37.
- G7078_00470 [acrA] binds G7078_00465 [acrB].
- The complex of G7078_00470 [acrA] + G7078_00465 [acrB] binds G7078_04355 [tolC].

[Genes]
- G7078_03620: hypothetical protein [K01406; EC 3.4.24.40]
- G7078_09550: N-acetylmuramoyl-L-alanine amidase [K01448; EC 3.5.1.28]
- G7078_10260: Do family serine endopeptidase [K04771; EC 3.4.21.107]
- G7078_00055: peptidylprolyl isomerase [K03767; EC 5.2.1.8]
- G7078_00470: efflux RND transporter periplasmic adaptor subunit [K03585]
- G7078_00465: efflux RND transporter permease subunit [K18138]
- G7078_04355: TolC family outer membrane protein [K12340]

Name of this pathway: Cationic antimicrobial peptide (CAMP) resistance - Sphingomonas sinipercae
KEGG pathway ssin01503
Class: Human Diseases > Drug resistance: antimicrobial

Cationic antimicrobial peptides (CAMPs) play an important role in host defense against microbial infection and are key components of the innate immune response. These are found among all classes of life ranging from prokaryotes to humans. In addition to the natural peptides, thousands of synthetic variants have been produced. CAMPs weaken the integrity of the bacterial inner and outer membranes and subsequently kill bacterial cells. On the other hand, bacteria have developed a number of mechanisms against CAMPs. These resistance mechanisms include decreased affinity to CAMPs by substitution of anionic cell surface constituents with cationic molecules; biosynthesis and crosslinking of cell envelope components; external trapping mechanisms that bind or neutralize the CAMPs by direct secretion of proteins, or the release of CAMPs binding molecules from the host cell surface; membrane efflux pumps; and production of peptidases.
